RNA processing > RNA splicing > U6-associated LSm accessory ribonucleoprotein complex > LSm1 component
Chondrus crispus, MapMan bin assignment (Mercator4 X4, Ensembl Plants 39)

Identifier: 16.4.3.1
Parent bin: RNA processing > RNA splicing > U6-associated LSm accessory ribonucleoprotein complex

Genes assigned to this bin (1):
- CHC_T00003928001 (hypothetical protein)
